MapMan bin: Cell cycle organisation > mitosis and meiosis > meiotic recombination > meiotic crossover > class II interference-insensitive crossover pathway > MUS81-dependent pathway > MUS81-EME1 Holliday junction cleavage heterodimer
Species: Tarenaya hassleriana
Database: MapMan bin assignment (PLAZA 5.0)
Identifier: 13.3.5.5.2.1.1
Parent bin: Cell cycle organisation > mitosis and meiosis > meiotic recombination > meiotic crossover > class II interference-insensitive crossover pathway > MUS81-dependent pathway
Child terms with annotated genes: Cell cycle organisation > mitosis and meiosis > meiotic recombination > meiotic crossover > class II interference-insensitive crossover pathway > MUS81-dependent pathway > MUS81-EME1 Holliday junction cleavage heterodimer > component MUS81 (1); Cell cycle organisation > mitosis and meiosis > meiotic recombination > meiotic crossover > class II interference-insensitive crossover pathway > MUS81-dependent pathway > MUS81-EME1 Holliday junction cleavage heterodimer > component EME1 (1)

Cell cycle organisation > mitosis and meiosis > meiotic recombination > meiotic crossover > class II interference-insensitive crossover pathway > MUS81-dependent pathway > MUS81-EME1 Holliday junction cleavage heterodimer > component MUS81 (1):
- THA.LOC104819120

Cell cycle organisation > mitosis and meiosis > meiotic recombination > meiotic crossover > class II interference-insensitive crossover pathway > MUS81-dependent pathway > MUS81-EME1 Holliday junction cleavage heterodimer > component EME1 (1):
- THA.LOC104804137
